# Diablo
Organism: Rattus norvegicus (translated from human by orthology)
Identifier: F7F5S4

Regulation collected from pathway and interaction resources:
- Xiap (E3 ubiquitin-protein ligase XIAP) inhibits Diablo [BioGRID, Cui2007, DIP, DOMINO, HINT, HPRD, InnateDB, IntAct, Lit-BM-17, Macrophage, SIGNOR, SPIKE, Wang; PMID 12511567, 15178455, 17724022, 22465666, 31699976, 32447208, 11140638, 19667203, 10929712, 11140637, 11157976, 11242052, 11257230, 11257231, 11604410, 11606597, 11801603, 11927604, 12181739, 12525502, 12660240, 12865429, 14512414, 14523016, 15078891, 15200957, 15300255, 16282325, 17179183, 17686459, 21185211, 23251006, 25801170, 27927753, 33961781, 34247143, 36243803, 12121969, 15749826, 11602612, 12218061, 15280366, 15507451, 15541727, 15650747, 15781261, 19506082, 20957035, 23818254, 25246529, 27476169, 10972280, 16189514]
- Birc2 inhibits Diablo [Cui2007, HINT, HPRD, InnateDB, IntAct, Lit-BM-17, NetPath, SIGNOR, SPIKE, Wang; PMID 10929712, 12525502, 14960576, 16282325, 19153467, 25065467, 30359437, 33961781, 35027744, 11606597, 12218061, 12865429, 19506082, 20957035, 25246529, 27476169, 18485876, 17145710]
- Birc7 inhibits Diablo [BioGRID, HINT, HPRD, IntAct, Lit-BM-17, SIGNOR, SPIKE; PMID 26412467, 11801603, 12620238, 12846571, 15485396, 16729033, 22902369, 33961781, 26186194, 19284370, 17145710]
- Birc6 inhibits Diablo [ACSN, BioGRID, CA1, Cui2007, HINT, HPRD, InnateDB, SPIKE, Wang; PMID 15300255, 22788920, 15200957, 15507451, 33961781, 36758104, 36758105, 36758106]
- A0A8I6GCB5 activates Diablo [Cui2007, Macrophage, SIGNOR, SPIKE, Wang; PMID 11782443, 12670894, 14585074, 12232790]
- A6JB34 activates Diablo [Cui2007, Macrophage, SIGNOR, SPIKE, Wang; PMID 11782443, 12670894, 14585074, 12232790]
- F7EQF3 activates Diablo [Cui2007, Macrophage, SIGNOR, SPIKE, Wang; PMID 12670926, 12941691, 14585074, 12232790]
- Bid activates Diablo [Macrophage, SPIKE; PMID 11741882, 11859412, 15725726]
- A6JDZ1 inhibits Diablo [SIGNOR; PMID 23479728, 31732561]
- Akt1 (RAC-alpha serine/threonine-protein kinase) acts on Diablo [PhosphoSite, iPTMnet; PMID 24038446]
- Casp2 (Caspase-2) activates Diablo [SPIKE; PMID 11832478]
- Mapk8 acts on Diablo [PhosphoSite, RLIMS-P, iPTMnet; PMID 25310587]
- Signalling regulators without a cited paper, each activates Diablo: A0A8I5Y1A4, Cycs, Cycsl2 [Cui2007, Wang]
- Pawr induces transcription of Diablo [TFactS; PMID 18660514]
- Binding partners, no direction known: A6IYM5 [Cui2007, Wang]; Agtrap [HINT, HuRI, IntAct; PMID 26871637, 32296183]; Arl6ip1 [HINT, HuRI, IntAct; PMID 26871637, 25416956, 32296183]; Diablo [HINT, HPRD, Lit-BM-17, NetPath; PMID 10972280, 11140638, 25650938, 31732561, 34247143, 36758104, 36758105, 36758106, 36949045, 20957035, 18485876]; Htra2 [HPRD, Lit-BM-17, SPIKE; PMID 11604410, 11606597, 16713569]; Ltbr [HINT, HPRD, InnateDB; PMID 12571250, 33961781]; Mtfr1 [HINT, HuRI, IntAct; PMID 33961781, 32296183]; Traf2 [Cui2007, HINT, InnateDB, Wang; PMID 20562859, 33961781, 21903422]